L-arabinose degradation via L-ribulose in Micromonospora coxensis

Class: Carbohydrate degradation. Proteins placed by automatic annotation (unreviewed entries).

Sub-pathway: D-xylulose 5-phosphate from L-arabinose (bacterial route)
Step 1 of 3: L-arabinose isomerase (EC 5.3.1.4). Genes: araA (GA0070614_0078, A0A1C5GLM0), araA (GA0070614_0429, A0A1C5GVC1)
  beta-L-arabinopyranose = L-ribulose [RHEA:14821]
Step 2 of 3: ribulokinase (EC 2.7.1.16). Genes: GA0070614_0072 (A0A1C5GND6), GA0070614_0919 (A0A1C5H8Y9)
  L-ribulose + ATP = L-ribulose 5-phosphate + ADP + H(+) [RHEA:22072]
Step 2 of 3: ribulokinase (EC 2.7.1.16). Genes: araB (GA0070614_0427, A0A1C5GX61)
  L-ribulose + ATP = L-ribulose 5-phosphate + ADP + H(+) [RHEA:22072]
  D-ribulose + ATP = D-ribulose 5-phosphate + ADP + H(+) [RHEA:17601]
